Organism: Brassica rapa FPsc
Source: Brapa_fpscCyc enzyme list, placed on PMN pathways by enzyme name (computationally predicted pathway/genome database)

Reaction steps:
1. 1-oleoyl-2-oleoyl-phosphatidylcholine + dioxygen + 2 ferrocytochrome b5 + 2 H+ => 1-linoleoyl-2-oleoyl-phosphatidylcholine + 2 H2O + 2 ferricytochrome b5 (EC 1.14.19.22)
   no enzyme is linked to this step in the database
2. 1-linoleoyl-2-oleoyl-phosphatidylcholine + dioxygen + 2 ferrocytochrome b5 + 2 H+ => 1-α-linolenoyl-2-oleoyl-phosphatidylcholine + 2 H2O + 2 ferricytochrome b5 (EC 1.14.19.25)
   no enzyme is linked to this step in the database
3. 1-α-linolenoyl-2-oleoyl-phosphatidylcholine + dioxygen + 2 ferrocytochrome b5 + 2 H+ => 1-α-linolenoyl-2-linoleoyl-phosphatidylcholine + 2 H2O + 2 ferricytochrome b5 (EC 1.14.19.22)
   no enzyme is linked to this step in the database
4. 1-oleoyl-2-oleoyl-phosphatidylcholine + dioxygen + 2 ferrocytochrome b5 + 2 H+ => 1-oleoyl-2-linoleoyl-phosphatidylcholine + 2 H2O + 2 ferricytochrome b5 (EC 1.14.19.22)
   no enzyme is linked to this step in the database
5. 1-oleoyl-2-linoleoyl-phosphatidylcholine + dioxygen + 2 ferrocytochrome b5 + 2 H+ => 1-linoleoyl-2-linoleoyl-phosphatidylcholine + 2 H2O + 2 ferricytochrome b5 (EC 1.14.19.22)
   no enzyme is linked to this step in the database
6. 1-linoleoyl-2-linoleoyl-phosphatidylcholine + dioxygen + 2 ferrocytochrome b5 + 2 H+ => 1-α-linolenoyl-2-linoleoyl-phosphatidylcholine + 2 H2O + 2 ferricytochrome b5 (EC 1.14.19.25)
   no enzyme is linked to this step in the database
7. 1-α-linolenoyl-2-linoleoyl-phosphatidylcholine + dioxygen + 2 ferrocytochrome b5 + 2 H+ => 1-α-linolenoyl-2-α-linolenoyl-phosphatidylcholine + 2 H2O + 2 ferricytochrome b5 (EC 1.14.19.25)
   no enzyme is linked to this step in the database
   follows step 3
8. 1-oleoyl-2-linoleoyl-phosphatidylcholine + dioxygen + 2 ferrocytochrome b5 + 2 H+ => 1-oleoyl-2-α-linolenoyl-phosphatidylcholine + 2 H2O + 2 ferricytochrome b5 (EC 1.14.19.25)
   no enzyme is linked to this step in the database
   follows step 4
9. 1-oleoyl-2-α-linolenoyl-phosphatidylcholine + dioxygen + 2 ferrocytochrome b5 + 2 H+ => 1-linoleoyl-2-α-linolenoyl-phosphatidylcholine + 2 H2O + 2 ferricytochrome b5 (EC 1.14.19.22)
   no enzyme is linked to this step in the database
10. 1-linoleoyl-2-oleoyl-phosphatidylcholine + dioxygen + 2 ferrocytochrome b5 + 2 H+ => 1-linoleoyl-2-linoleoyl-phosphatidylcholine + 2 H2O + 2 ferricytochrome b5 (EC 1.14.19.22)
   no enzyme is linked to this step in the database
   follows step 1
11. 1-linoleoyl-2-linoleoyl-phosphatidylcholine + dioxygen + 2 ferrocytochrome b5 + 2 H+ => 1-linoleoyl-2-α-linolenoyl-phosphatidylcholine + 2 H2O + 2 ferricytochrome b5 (EC 1.14.19.25)
   no enzyme is linked to this step in the database
   follows step 5
12. 1-linoleoyl-2-α-linolenoyl-phosphatidylcholine + dioxygen + 2 ferrocytochrome b5 + 2 H+ => 1-α-linolenoyl-2-α-linolenoyl-phosphatidylcholine + 2 H2O + 2 ferricytochrome b5 (EC 1.14.19.25)
   no enzyme is linked to this step in the database
   follows step 9
13. 1-oleoyl-2-palmitoyl-phosphatidylglycerol + dioxygen + 2 reduced ferredoxin [iron-sulfur] cluster + 2 H+ => 1-linoleoyl-2-palmitoyl-phosphatidylglycerol + 2 H2O + 2 oxidized ferredoxin [iron-sulfur] cluster (EC 1.14.19.23)
   enzyme: 1-18:1-2-16:0-phosphatidylglycerol desaturase, encoded by Brara.I03178, Brara.K00113, Brara.H01531, Brara.H01530, Brara.A01681
14. 1-linoleoyl-2-palmitoyl-phosphatidylglycerol + dioxygen + 2 reduced ferredoxin [iron-sulfur] cluster + 2 H+ => 1-α-linolenoyl-2-palmitoyl-phosphatidylglycerol + 2 H2O + 2 oxidized ferredoxin [iron-sulfur] cluster (EC 1.14.19.35)
   enzyme: 1-18:2-2-16:0-phosphatidylglycerol desaturase, encoded by Brara.K00113, Brara.H01531, Brara.H01530, Brara.A01681
15. 1-α-linolenoyl-2-palmitoyl-phosphatidylglycerol + dioxygen + 2 reduced ferredoxin [iron-sulfur] cluster + 2 H+ => 1-α-linolenoyl-2-(3E)-hexadecenoyl-phosphatidylglycerol + 2 H2O + 2 oxidized ferredoxin [iron-sulfur] cluster (EC 1.14.19.43)
   enzyme: 1-18:3-2-16:0-phosphatidylglycerol desaturase, encoded by Brara.K00113, Brara.H01531, Brara.H01530, Brara.A01681
16. 1-oleoyl-2-palmitoyl-phosphatidylglycerol + dioxygen + 2 reduced ferredoxin [iron-sulfur] cluster + 2 H+ => 1-oleoyl-2-(3E)-hexadecenoyl-phosphatidylglycerol + 2 H2O + 2 oxidized ferredoxin [iron-sulfur] cluster (EC 1.14.19.43)
   enzyme: 1-18:1-2-16:0-phosphatidylglycerol desaturase, encoded by Brara.I03178, Brara.K00113, Brara.H01531, Brara.H01530, Brara.A01681
17. 1-oleoyl-2-(3E)-hexadecenoyl-phosphatidylglycerol + dioxygen + 2 reduced ferredoxin [iron-sulfur] cluster + 2 H+ => 1-linoleoyl-2-(3E)-hexadecenoyl-phosphatidylglycerol + 2 H2O + 2 oxidized ferredoxin [iron-sulfur] cluster (EC 1.14.19.23)
   enzyme: 1-18:1-2-trans-16:1-phosphatidylglycerol desaturase, encoded by Brara.I03178
18. 1-linoleoyl-2-palmitoyl-phosphatidylglycerol + dioxygen + 2 reduced ferredoxin [iron-sulfur] cluster + 2 H+ => 1-linoleoyl-2-(3E)-hexadecenoyl-phosphatidylglycerol + 2 H2O + 2 oxidized ferredoxin [iron-sulfur] cluster (EC 1.14.19.43)
   enzyme: 1-18:2-2-16:0-phosphatidylglycerol desaturase, encoded by Brara.K00113, Brara.H01531, Brara.H01530, Brara.A01681
   follows step 13
19. 1-linoleoyl-2-(3E)-hexadecenoyl-phosphatidylglycerol + dioxygen + 2 reduced ferredoxin [iron-sulfur] cluster + 2 H+ => 1-α-linolenoyl-2-(3E)-hexadecenoyl-phosphatidylglycerol + 2 H2O + 2 oxidized ferredoxin [iron-sulfur] cluster (EC 1.14.19.35)
   no enzyme is linked to this step in the database
   follows step 17
20. 1-palmitoyl-2-oleoyl-phosphatidylcholine + dioxygen + 2 ferrocytochrome b5 + 2 H+ => 1-palmitoyl-2-linoleoyl-phosphatidylcholine + 2 H2O + 2 ferricytochrome b5 (EC 1.14.19.22)
   no enzyme is linked to this step in the database
21. 1-palmitoyl-2-linoleoyl-phosphatidylcholine + dioxygen + 2 ferrocytochrome b5 + 2 H+ => 1-palmitoyl-2-α-linolenoyl-phosphatidylcholine + 2 H2O + 2 ferricytochrome b5 (EC 1.14.19.25)
   no enzyme is linked to this step in the database

Genes (5): Brara.I03178, Brara.K00113, Brara.H01531, Brara.H01530, Brara.A01681

This is the pathway phospholipid desaturation

Identifier: PWY-762
Synonyms: fatty acid desaturation; polyunsaturated phospholipid biosynthesis
Pathway class: Phospholipid Biosynthesis
Evidence in the reference record: experimental
References: PMID 10677432

Summary (from the reference record of this pathway):
Fatty acids constitute a major component of plant membranes in the form of glycerolipids, mainly phosphoglycerolipids and glycosylglycerolipids. The majority of them have C16 or C18 carbon chains and are attached to the sn-1 and sn-2 positions of the glycerol backbone. In Arabidopsis, the major fatty acids are C16:0, C16:1, C16:2, C16:3, C18:1, C18:2, and C18:3. Unsaturated fatty acids are significant to membrane functions such as photosynthesis and cold tolerance. C16:3 and C18:3 together make up more than 90% of the fatty acid content of monogalactosyldiacylglycerol (MGDG), a major glycosylglycerolipid of leaf chloroplast membranes. C18:1 is desaturated from C18:0 in the form of stearoyl-ACP (oleate biosynthesis I (plants)) and is subsequently incorporated into glycerolipids. The rest of the unsaturated fatty acids, C16:1, C16:2, C16:3, C18:2 and C18:3, on the other hand, are desaturated from C16:0 or C18:1 after C16:0 and C18:1 are incorporated into glycerolipids. These latter desaturation processes are catalyzed by membrane-bound fatty acid desaturases, and occur in chloroplasts and ER. Fatty acid desaturation is best studied in Arabidopsis using desaturase mutants. The desaturation of phosphatidylglycerol occurs in the chloroplast, and the desaturation of phosphatidylcholine occurs in the ER. Note that desaturation occurs on both sn-1 and sn-2 acyl chains, and that the order of the desaturation steps on one chain versus the other is not known. Here, all the possible steps are presented.
